Organism: Nonomuraea zeae. Proteins placed by automatic annotation (unreviewed entries).

Other members. Genes: ETD85_42035 (A0A5S4G0U7), ETD85_42045 (A0A5S4G0V1)

Pathway: protein glycosylation (protein modification) in Nonomuraea zeae.
